Path2Models BMID000000140665: Retinol metabolism
Organism: Clavispora lusitaniae (strain ATCC 42720)
2 reactions and 4 genes.
The model assigns no subsystems; reactions are grouped by the KEGG pathway of their KEGG reaction, so a group may be only a fragment of its pathway. Arrows are two-way because the pipeline did not curate directions.

1. retinol:NAD+ oxidoreductase, EC 1.1.1.1, 1.1.1.105
   H(+) + NADH(2-) + retinal <-> all-trans-retinol + NAD(+)  (intracellular)
   Genes: CLUG_00171 or CLUG_01827 or CLUG_05099 or CLUG_05794

2. retinol: NADP+ oxidoreductase, EC 1.1.1.-, 1.1.1.105, 1.1.1.300
   H(+) + retinal + NADPH <-> all-trans-retinol + NADP(+)  (intracellular)
   Genes: CLUG_00171 or CLUG_01827 or CLUG_05099 or CLUG_05794

Genes: CLUG_00171, CLUG_01827, CLUG_05099, CLUG_05794